One subsystem of Tomato (AsaLap/PlantGEMs), a genome-scale metabolic model of Solanum lycopersicum: 25 reactions and 37 genes.

1. fructose-bisphosphate aldolase, putative, EC 4.1.2.13
   beta-D-Fructose 1,6-bisphosphate ⇌ Glycerone phosphate_c + (2R)-2-Hydroxy-3-(phosphonooxy)-propanal_c  (cytosol)
   Genes: Solyc05g008600.3.1 or Solyc02g062340.3.1 or Solyc02g084440.4.1 or Solyc01g110360.3.1 or Solyc07g065900.3.1 or Solyc09g009260.3.1 or Solyc10g083570.3.1 or Solyc01g110360.3.1 or Solyc02g062340.3.1 or Solyc02g084440.4.1 or Solyc05g008600.3.1 or Solyc10g083570.3.1 or Solyc09g009260.3.1 or Solyc07g065900.3.1 or Solyc01g110360.3.1 or Solyc02g084440.4.1 or Solyc02g062340.3.1 or Solyc05g008600.3.1 or Solyc07g065900.3.1 or Solyc10g083570.3.1 or Solyc09g009260.3.1 or Solyc05g008600.3.1 or Solyc01g110360.3.1 or Solyc02g062340.3.1 or Solyc02g084440.4.1 or Solyc07g065900.3.1 or Solyc09g009260.3.1 or Solyc10g083570.3.1 or Solyc05g008600.3.1 or Solyc01g110360.3.1 or Solyc02g062340.3.1 or Solyc02g084440.4.1 or Solyc01g110360.3.1 or Solyc02g084440.4.1 or Solyc02g062340.3.1 or Solyc05g008600.3.1

2. transketolase, putative, EC 2.2.1.1
   D-Sedoheptulose 7-phosphate + (2R)-2-Hydroxy-3-(phosphonooxy)-propanal_c ⇌ D-Ribose 5-phosphate + D-Xylulose 5-phosphate  (cytosol)
   Genes: Solyc10g018300.3.1 or Solyc05g050970.4.1 or Solyc01g018020.3.1 or Solyc10g018300.3.1 or Solyc05g050970.4.1 or Solyc01g018020.3.1

3. ribose-phosphate pyrophosphokinase 2 / phosphoribosyl diphosphate synthetase 2 (PRS2), EC 2.7.6.1
   D-Ribose 5-phosphate + ATP_c ⇌ AMP_c + 5-Phospho-alpha-D-ribose 1-diphosphate  (cytosol)
   Genes: Solyc08g077200.4.1 or Solyc10g024410.2.1 or Solyc06g061040.4.1 or Solyc10g024410.2.1 or Solyc08g077200.4.1 or Solyc06g061040.4.1

4. pfkB-type carbohydrate kinase family protein, EC 2.7.1.15
   D-Ribose + ATP_c ⇌ ADP_c + D-Ribose 5-phosphate  (cytosol)
   Genes: Solyc07g062070.3.1

5. pfkB-type carbohydrate kinase family protein, EC 2.7.1.15
   2-Deoxy-D-ribose 5-phosphate + ADP_c ⇌ Deoxyribose + ATP_c  (cytosol)
   Genes: Solyc07g062070.3.1

6. ribose 5-phosphate isomerase-related, EC 5.3.1.6
   D-Ribose 5-phosphate ⇌ D-Ribulose 5-phosphate  (cytosol)
   Genes: Solyc05g008370.2.1 or Solyc05g008370.2.1 or Solyc01g097460.3.1 or Solyc01g097460.3.1

7. ribulose-phosphate 3-epimerase, cytosolic, putative / pentose-5-phosphate 3-epimerase, putative, EC 5.1.3.1
   D-Ribulose 5-phosphate ⇌ D-Xylulose 5-phosphate  (cytosol)
   Genes: Solyc05g007260.3.1 or Solyc05g007260.3.1 or Solyc03g115820.3.1

8. transketolase, putative, EC 2.2.1.1
   beta-D-Fructose 6-phosphate + (2R)-2-Hydroxy-3-(phosphonooxy)-propanal_c ⇌ D-Erythrose 4-phosphate + D-Xylulose 5-phosphate  (cytosol)
   Genes: Solyc10g018300.3.1 or Solyc05g050970.4.1 or Solyc01g018020.3.1 or Solyc10g018300.3.1 or Solyc05g050970.4.1 or Solyc01g018020.3.1

9. Sedoheptulose-7-phosphate:D-glyceraldehyde-3-phosphate glyceronetransferase, EC 2.2.1.2
   D-Sedoheptulose 7-phosphate + (2R)-2-Hydroxy-3-(phosphonooxy)-propanal_c ⇌ D-Erythrose 4-phosphate + beta-D-Fructose 6-phosphate  (cytosol)
   Genes: Solyc08g079070.2.1 or Solyc11g033288.1.1

10. glucose-6-phosphate isomerase, putative, EC 5.3.1.9
   alpha-D-Glucose 6-phosphate_c ⇌ beta-D-Fructose 6-phosphate  (cytosol)
   Genes: Solyc04g076090.3.1 or Solyc12g014380.3.1

11. fructose-bisphosphate aldolase, putative, EC 4.1.2.13
   beta-D-Fructose 1,6-bisphosphate ⇌ Glycerone phosphate_p + (2R)-2-Hydroxy-3-(phosphonooxy)-propanal_p  (compartment p)
   Genes: Solyc05g008600.3.1 or Solyc02g062340.3.1 or Solyc02g084440.4.1 or Solyc01g110360.3.1 or Solyc07g065900.3.1 or Solyc09g009260.3.1 or Solyc10g083570.3.1 or Solyc01g110360.3.1 or Solyc02g062340.3.1 or Solyc02g084440.4.1 or Solyc05g008600.3.1 or Solyc10g083570.3.1 or Solyc09g009260.3.1 or Solyc07g065900.3.1 or Solyc01g110360.3.1 or Solyc02g084440.4.1 or Solyc02g062340.3.1 or Solyc05g008600.3.1 or Solyc07g065900.3.1 or Solyc10g083570.3.1 or Solyc09g009260.3.1 or Solyc05g008600.3.1 or Solyc01g110360.3.1 or Solyc02g062340.3.1 or Solyc02g084440.4.1 or Solyc07g065900.3.1 or Solyc09g009260.3.1 or Solyc10g083570.3.1 or Solyc05g008600.3.1 or Solyc01g110360.3.1 or Solyc02g062340.3.1 or Solyc02g084440.4.1 or Solyc01g110360.3.1 or Solyc02g084440.4.1 or Solyc02g062340.3.1 or Solyc05g008600.3.1

12. transketolase, putative, EC 2.2.1.1
   D-Sedoheptulose 7-phosphate + (2R)-2-Hydroxy-3-(phosphonooxy)-propanal_p ⇌ D-Ribose 5-phosphate + D-Xylulose 5-phosphate  (compartment p)
   Genes: Solyc10g018300.3.1 or Solyc05g050970.4.1 or Solyc01g018020.3.1 or Solyc10g018300.3.1 or Solyc05g050970.4.1 or Solyc01g018020.3.1

13. ribose 5-phosphate isomerase-related, EC 5.3.1.6
   D-Ribose 5-phosphate ⇌ D-Ribulose 5-phosphate  (compartment p)
   Genes: Solyc05g008370.2.1 or Solyc05g008370.2.1 or Solyc01g097460.3.1 or Solyc01g097460.3.1

14. ribulose-phosphate 3-epimerase, cytosolic, putative / pentose-5-phosphate 3-epimerase, putative, EC 5.1.3.1
   D-Ribulose 5-phosphate ⇌ D-Xylulose 5-phosphate  (compartment p)
   Genes: Solyc05g007260.3.1 or Solyc05g007260.3.1 or Solyc03g115820.3.1

15. transketolase, putative, EC 2.2.1.1
   beta-D-Fructose 6-phosphate + (2R)-2-Hydroxy-3-(phosphonooxy)-propanal_p ⇌ D-Erythrose 4-phosphate + D-Xylulose 5-phosphate  (compartment p)
   Genes: Solyc10g018300.3.1 or Solyc05g050970.4.1 or Solyc01g018020.3.1 or Solyc10g018300.3.1 or Solyc05g050970.4.1 or Solyc01g018020.3.1

16. Sedoheptulose-7-phosphate:D-glyceraldehyde-3-phosphate glyceronetransferase, EC 2.2.1.2
   D-Sedoheptulose 7-phosphate + (2R)-2-Hydroxy-3-(phosphonooxy)-propanal_p ⇌ D-Erythrose 4-phosphate + beta-D-Fructose 6-phosphate  (compartment p)
   Genes: Solyc08g079070.2.1 or Solyc11g033288.1.1

17. glucose-6-phosphate isomerase, putative, EC 5.3.1.9
   alpha-D-Glucose 6-phosphate_p ⇌ beta-D-Fructose 6-phosphate  (compartment p)
   Genes: Solyc04g076090.3.1 or Solyc12g014380.3.1

18. glucose-6-phosphate 1-dehydrogenase, putative / G6PD, putative, EC 1.1.1.49
   beta-D-Glucose 6-phosphate + NADP+ → D-Glucono-1,5-lactone 6-phosphate + NADPH + H+_c  (cytosol)
   Genes: Solyc01g100960.3.1 or Solyc07g045540.4.1 or Solyc05g015950.3.1 or Solyc05g015950.3.1 or Solyc07g045540.4.1 or Solyc02g093830.4.1 or Solyc02g093830.4.1 or Solyc07g045540.4.1 or Solyc05g015950.3.1 or Solyc07g045540.4.1 or Solyc02g093830.4.1 or Solyc07g045540.4.1 or Solyc05g015950.3.1 or Solyc02g093830.4.1 or Solyc02g093830.4.1 or Solyc05g015950.3.1 or Solyc07g045540.4.1

19. glucosamine/galactosamine-6-phosphate isomerase family protein, EC 3.1.1.31
   D-Glucono-1,5-lactone 6-phosphate + H2O_c ⇌ 6-Phospho-D-gluconate  (cytosol)
   Genes: Solyc01g010250.4.1 or Solyc07g066270.4.1 or Solyc03g082580.3.1

20. 6-phosphogluconate dehydrogenase family protein, EC 1.1.1.44
   6-Phospho-D-gluconate + NADP+ → D-Ribulose 5-phosphate + CO2_c + NADPH + H+_c  (cytosol)
   Genes: Solyc12g056120.1.1 or Solyc04g005160.3.1 or Solyc05g010260.4.1 or Solyc04g005160.3.1 or Solyc12g056120.1.1 or Solyc05g010260.4.1 or Solyc12g056120.1.1 or Solyc04g005160.3.1 or Solyc05g010260.4.1

21. glucose-6-phosphate 1-dehydrogenase, putative / G6PD, putative, EC 1.1.1.49
   beta-D-Glucose 6-phosphate + NADP+ → D-Glucono-1,5-lactone 6-phosphate + NADPH + H+_p  (compartment p)
   Genes: Solyc01g100960.3.1 or Solyc07g045540.4.1 or Solyc05g015950.3.1 or Solyc05g015950.3.1 or Solyc07g045540.4.1 or Solyc02g093830.4.1 or Solyc02g093830.4.1 or Solyc07g045540.4.1 or Solyc05g015950.3.1 or Solyc07g045540.4.1 or Solyc02g093830.4.1 or Solyc07g045540.4.1 or Solyc05g015950.3.1 or Solyc02g093830.4.1 or Solyc02g093830.4.1 or Solyc05g015950.3.1 or Solyc07g045540.4.1

22. glucosamine/galactosamine-6-phosphate isomerase family protein, EC 3.1.1.31
   D-Glucono-1,5-lactone 6-phosphate + H2O_p ⇌ 6-Phospho-D-gluconate  (compartment p)
   Genes: Solyc01g010250.4.1 or Solyc07g066270.4.1 or Solyc03g082580.3.1

23. 6-phosphogluconate dehydrogenase family protein, EC 1.1.1.44
   6-Phospho-D-gluconate + NADP+ → D-Ribulose 5-phosphate + CO2_p + NADPH + H+_p  (compartment p)
   Genes: Solyc12g056120.1.1 or Solyc04g005160.3.1 or Solyc05g010260.4.1 or Solyc04g005160.3.1 or Solyc12g056120.1.1 or Solyc05g010260.4.1 or Solyc12g056120.1.1 or Solyc04g005160.3.1 or Solyc05g010260.4.1

24. fructose-1,6-bisphosphatase, putative / D-fructose-1,6-bisphosphate 1-phosphohydrolase, putative / FBPase, putative, EC 3.1.3.11
   beta-D-Fructose 1,6-bisphosphate + H2O_c → beta-D-Fructose 6-phosphate + Orthophosphate_c  (cytosol)
   Genes: Solyc12g056530.2.1 or Solyc04g071340.5.1 or Solyc09g011810.3.1 or Solyc10g086730.2.1 or Solyc10g086720.2.1 or Solyc12g056530.2.1

25. fructose-1,6-bisphosphatase, putative / D-fructose-1,6-bisphosphate 1-phosphohydrolase, putative / FBPase, putative, EC 3.1.3.11
   beta-D-Fructose 1,6-bisphosphate + H2O_p → beta-D-Fructose 6-phosphate + Orthophosphate_p  (compartment p)
   Genes: Solyc12g056530.2.1 or Solyc04g071340.5.1 or Solyc09g011810.3.1 or Solyc10g086730.2.1 or Solyc10g086720.2.1 or Solyc12g056530.2.1

Subsystem: Pentose phosphate pathway